Riboflavin/FAD biosynthesis in Clostridium innocuum ATCC 14501

Genome GCF_012317185.1 (Erysipelotrichia); 3 of 12 orthologous groups present.

- RibD2, 5-amino-6-(5-phosphoribosylamino)uracil reductase (COG1985; EC 1.1.1.193): G4D54_RS07850 (WP_002608401.1, 226 aa), G4D54_RS14885 (WP_002609920.1, 314 aa)
- RibF1, FAD synthase (COG0196; EC 2.7.7.2): G4D54_RS10250 (WP_002609023.1, 314 aa), G4D54_RS12815 (WP_002610698.1, 214 aa)
- RibL, FAD synthase (COG0615; EC 2.7.7.2): G4D54_RS20230 (WP_002606035.1, 130 aa)
Not found in this genome: ribA (COG0807), gch3 (COG2429), ArfB (COG1402), RibD1 (COG0117), RibB (COG0108), RibE (COG0054), RibC (COG0307), RibCA (COG1731), RifK (COG1339)
